Pyridoxal 5'-phosphate salvage in Streptomyces typhae

Class: Cofactor metabolism. Proteins placed by automatic annotation (unreviewed entries).

Sub-pathway: pyridoxal 5'-phosphate from pyridoxine 5'-phosphate
Step 1 of 1: pyridoxal 5'-phosphate synthase (EC 1.4.3.5). Genes: pdxH (GPA10_15485, A0A6L6WWP0)
  pyridoxine 5'-phosphate + O2 = pyridoxal 5'-phosphate + H2O2 [RHEA:15149]
  pyridoxamine 5'-phosphate + O2 + H2O = pyridoxal 5'-phosphate + H2O2 + NH4(+) [RHEA:15817]
